Chromatin organisation > post-translational histone modification > histone lysine methylation > class-I histone methyltransferase activities > PRC2 histone methylation complex > associated protein factors > chromatin-silencing modulator (ALP1)
Asparagus officinalis, MapMan bin assignment (PLAZA 5.0)

Identifier: 12.3.3.2.1.2.4
Parent bin: Chromatin organisation > post-translational histone modification > histone lysine methylation > class-I histone methyltransferase activities > PRC2 histone methylation complex > associated protein factors

Genes assigned to this bin (1):
- evm.TU.AsparagusV1_03.515.V1.1
